L-methionine biosynthesis via salvage pathway in Loktanella salsilacus

Class: Amino-acid biosynthesis. Proteins placed by automatic annotation (unreviewed entries).

Sub-pathway: S-methyl-5-thio-alpha-D-ribose 1-phosphate from S-methyl-5'-thioadenosine (phosphorylase route)
Step 1 of 1: S-methyl-5'-thioadenosine phosphorylase (EC 2.4.2.28). Genes: mtnP (SAMN04488004_103154, A0A1I4D197)
  S-methyl-5'-thioadenosine + phosphate = 5-(methylsulfanyl)-alpha-D-ribose 1-phosphate + adenine [RHEA:11852]
